Target: Pld2
Organism: Mus musculus (translated from human by orthology)
Identifier: J3QK47

Regulation collected from pathway and interaction resources:
Arf1 (ADP-ribosylation factor 1) activates Pld2 [BioGRID, CellTalkDB, Fantom5, Guide2Pharma, HINT, HPRD, Ramilowski2015, STRING, Wang, connectomeDB2020, iTALK, scConnect; PMID 10801846, 11373276, 12519790, 11]
Fyn (Tyrosine-protein kinase Fyn) activates Pld2 [HPRD, PhosphoPoint, SPIKE, Wang, phosphoELM; PMID 12697812, 15282299, 9837959, 16713569]
Jak3 activates Pld2 [PhosphoSite, REACH, RLIMS-P, SIGNOR, Sparser, iPTMnet; PMID 21414324, 23378025, 20176813, 33368247]
Prkca activates Pld2 [CancerCellMap, HPRD, NetPath, PhosphoNetworks, PhosphoPoint, PhosphoSite, SIGNOR, Wang, iPTMnet, phosphoELM; PMID 11459228, 11042115, 15979581]
Src (Proto-oncogene tyrosine-protein kinase Src) acts on Pld2 [PhosphoSite, REACH, iPTMnet; PMID 19715678, 20176813, 21936578]
Egfr (Epidermal growth factor receptor) activates Pld2 [HPRD, HPRD-phos, NetPath, PhosphoPoint, PhosphoSite, SIGNOR, SPIKE, Wang, iPTMnet; PMID 9837959, 20647543]
Fgr (Tyrosine-protein kinase Fgr) acts on Pld2 [phosphoELM; PMID 15282299, 9837959]
Prkcd (Protein kinase C delta type) activates Pld2 [HPRD, PhosphoPoint, PhosphoSite, REACH, SIGNOR, Sparser, iPTMnet; PMID 11744693, 20733000]
Actn1 (Alpha-actinin-1) inhibits Pld2 [HPRD, Wang; PMID 10801846]
Cdk5 (Cyclin-dependent kinase 5) activates (majority of sources) or inhibits Pld2 [NetPath, PhosphoSite, REACH, SIGNOR, SPIKE, Sparser, iPTMnet, phosphoELM; PMID 18625302]
Csk (Tyrosine-protein kinase CSK) acts on Pld2 [HPRD, PhosphoPoint; PMID 12697812]
Egf (Pro-epidermal growth factor) acts on Pld2 [CellTalkDB; PMID 9837959]
Gnai1 (Guanine nucleotide-binding protein G(i) subunit alpha-1) inhibits Pld2 [SIGNOR; PMID 9148895]
Lck (Proto-oncogene tyrosine-protein kinase LCK) acts on Pld2 [HPRD, PhosphoPoint; PMID 12697812]
Ptk2 (Focal adhesion kinase 1) activates Pld2 [SIGNOR; PMID 32843133]
Rala (Ras-related protein Ral-A) activates Pld2 [NetPath, Wang; PMID 10611224]
Signalling regulators without a cited paper, each acts on Pld2: Akt1 [PhosphoSite]
Signalling regulators without a cited paper, each activates Pld2: Angpt1, Arf4, Arf6, Lpar1, Lpar2, Lpar3, Prkcb, Prkcg, Rhoa, Scamp2, Tek [Wang]; Gab2 [Cui2007, Wang]
Signalling regulators without a cited paper, each inhibits Pld2: Arfip2, Snca [Wang]
Ewsr1 induces transcription of Pld2 [ExTRI, NTNU.Curated; PMID 16964281]
Fli1 (Friend leukemia integration 1 transcription factor) induces transcription of Pld2 [ExTRI, NTNU.Curated; PMID 16964281]
Foxp3 (Forkhead box protein P3) regulates transcription of Pld2 [HTRIdb; PMID 20554955]
Binding partners, no direction known: Actn3 [CA1, Cui2007, Wang; PMID 10801846]; Cav1 [BioGRID, HPRD; PMID 10675563]; Gapdh [HPRD, SPIKE; PMID 12753082, 16713569]; Gapdh [HPRD, SPIKE; PMID 12753082, 16713569]; Gapdhrt2 [HPRD, SPIKE; PMID 12753082, 16713569]; Grb2 [HINT, IntAct; PMID 16407827, 17276458]; Plcg1 [HPRD, NetPath, SPIKE, Wang; PMID 12646582]; Pld2 [HINT, NetPath; PMID 32042197, 35450377, 10611224, 11459228, 12646582, 14744865]; Rac2 [DIP, IntAct; PMID 22106281]; Rptor [HPRD, InnateDB; PMID 16837165]; Stxbp1 [Cui2007, HPRD, NetPath, SPIKE, Wang; PMID 14744865]; Sufu [Cui2007, Wang]; Tcf7l2 [Cui2007, Wang]